One subsystem of EMBL GEMs Methylophaga frappieri JAM7, a genome-scale metabolic model of Methylophaga frappieri JAM7: 10 reactions and 1 gene.
The model file names no subsystems; reactions are grouped by the subsystem or pathway that their identifiers have in BiGG, VMH, KEGG or MetaCyc, so a group may be only a fragment of its pathway.

1. 3 Hydroxyacyl ACPCoA Transacylase
   (R)-3-Hydroxydecanoyl-[acyl-carrier protein] + Coenzyme A <=> Acyl carrier protein + (R)-Hydroxydecanoyl-CoA  (cytosol)

2. 3 Hydroxyacyl ACPCoA Transacylase
   (R)-3-Hydroxydodecanoyl-[acyl-carrier protein] + Coenzyme A <=> Acyl carrier protein + (R)-3-Hydroxydodecanoyl-CoA  (cytosol)

3. 3 Hydroxyacyl ACPCoA Transacylase
   (R)-3-Hydroxytetradecanoyl-[acyl-carrier protein] + Coenzyme A <=> Acyl carrier protein + (R)-3-hydroxytetradecanoyl-coa  (cytosol)

4. 3 Hydroxyacyl ACPCoA Transacylase
   (R)-3-Hydroxyhexanoyl-[acyl-carrier protein] + Coenzyme A <=> Acyl carrier protein + (R)-Hydroxyhexanoyl-CoA  (cytosol)

5. 3 Hydroxyacyl ACPCoA Transacylase
   (R)-3-Hydroxyoctanoyl-[acyl-carrier protein] + Coenzyme A <=> Acyl carrier protein + (R)-Hydroxyoctanoyl-CoA  (cytosol)

6. 3R  3 Hydroxyacyl CoANADP oxidoreductase, EC 1.1.1.36
   3-Oxooctanoyl-CoA + H+ + Nicotinamide adenine dinucleotide phosphate - reduced <=> Nicotinamide adenine dinucleotide phosphate + (R)-Hydroxyoctanoyl-CoA  (cytosol)
   Genes: WP_014705220.1

7. 3R  3 Hydroxyacyl CoANADP oxidoreductase, EC 1.1.1.36
   3-Oxohexanoyl-CoA + H+ + Nicotinamide adenine dinucleotide phosphate - reduced <=> Nicotinamide adenine dinucleotide phosphate + (R)-Hydroxyhexanoyl-CoA  (cytosol)
   Genes: WP_014705220.1

8. 3R  3 Hydroxyacyl CoANADP oxidoreductase, EC 1.1.1.36
   3-Oxotetradecanoyl-CoA + H+ + Nicotinamide adenine dinucleotide phosphate - reduced <=> Nicotinamide adenine dinucleotide phosphate + (R)-3-hydroxytetradecanoyl-coa  (cytosol)
   Genes: WP_014705220.1

9. R  Hydroxyacyl CoANADP oxidoreductase
   3-Oxododecanoyl-CoA + H+ + Nicotinamide adenine dinucleotide phosphate - reduced <=> Nicotinamide adenine dinucleotide phosphate + (R)-3-Hydroxydodecanoyl-CoA  (cytosol)
   Genes: WP_014705220.1

10. 3R  3 Hydroxyacyl CoANADP oxidoreductase, EC 1.1.1.36
   3-Oxodecanoyl-CoA + H+ + Nicotinamide adenine dinucleotide phosphate - reduced <=> Nicotinamide adenine dinucleotide phosphate + (R)-Hydroxydecanoyl-CoA  (cytosol)
   Genes: WP_014705220.1

Subsystem: PHAs Metabolism